Ribosomal scanning and start codon recognition

Organism: Xenopus tropicalis
Source: Reactome R-XTR-72702

Inferred computationally, by protein orthology, from the curated human pathway; names of forms and residue numbers follow that pathway's proteins.

Parent pathway: Cap-dependent Translation Initiation

References, PMID: 9732867, 641056, 7000367, 592399

Steps:

1. Ribosomal scanning
Inputs: 48S complex + ATP
Outputs: 48S complex + ADP + Pi
Location: cytosol
Enzyme or catalyst: eIF1, translation initiation factor activity
Positive regulators: ATP
Where:
  48S complex = complex of Ghost homologue of mRNA, eIF4F, 43S complex, EIF4B, Ghost homologue of EIF4H
  eIF4F = complex of EIF4E, eIF4A subunits complex, EIF4G1
  eIF4A subunits complex = complex of Ghost homologue of EIF4A2, Ghost homologue of EIF4A1
  43S complex = complex of ternary complex, eIF3 subunits complex, 40S ribosomal complex, Ghost homologue of EIF1AX
  ternary complex = complex of Met-tRNAi, eIF2:GTP
  eIF2:GTP = complex of GTP, EIF2S1:EIF2S2:EIF2S3
  EIF2S1:EIF2S2:EIF2S3 = complex of EIF2S3, EIF2S2, EIF2S1
  eIF3 subunits complex = complex of EIF3L, EIF3M, EIF3A, EIF3C, EIF3J, EIF3H, EIF3B, EIF3D, EIF3E, EIF3F, EIF3I, EIF3G, EIF3K
  40S ribosomal complex = complex of RPS6, Ghost homologue of RPS20, RPS24, RPS3, Ghost homologue of FAU, RPS10, Ghost homologue of RPS17, RPS23, RPS5, RPS8, RPS13, RPS14, Ghost homologue of RPS27A(77-156), RPS15A, RPS19, RPS29, RPS3A, RPS18, RPS26, RPS27, RPS7, RPSA, Ghost homologue of 18S rRNA, Ghost homologue of RPS9, RPS21, RPS4X, RPS25, RPS16, RPS12, RPS2(1-293), RPS28, RPS11, Ghost homologue of RPS15
References, PMID: 9045610, 10364207, 641056, 7000367, 592399, 8943342

Genes (45): eif2s1, eif2s2, eif2s3, eif3a, eif3b, eif3c, eif3d, eif3e, eif3f, eif3g, eif3h, eif3i, eif3j, eif3k, eif3l, eif3m, eif4b, eif4e, eif4g1, rps10, rps11, rps12, rps13, rps14, rps15a, rps16, rps18, rps19, rps2, rps21, rps23, rps24, rps25, rps26, rps27, rps28, rps29, rps3, rps3a, rps4x, rps5, rps6, rps7, rps8, rpsa